# Amino acid metabolism > degradation > lysine > D-2-hydroxyglutarate synthase

Organism: Fragaria vesca
Source: MapMan bin assignment (PLAZA 5.0)

Genes assigned to this bin (1):
- FvH4_4g31940

Identifier: 4.2.4.3
Parent bin: Amino acid metabolism > degradation > lysine
